L-alanine degradation via transaminase pathway in Botrytis hyacinthi

Class: Amino-acid degradation. Proteins placed by automatic annotation (unreviewed entries).

Other members. Genes: BHYA_0207g00210 (A0A4Z1GJZ6)
